# Cadherin signaling - Bufo gargarizans (Asiatic toad)
KEGG pathway bgar04519
Organism: Bufo gargarizans (Asiatic toad) (Eukaryotes > Animals > Amphibians > Anura)
Projected from a reference pathway through KEGG orthologs, so not all of it need apply to this organism.

Interactions and regulation (reference wiring, genes placed by orthology):
- The complex of WASF1 + ABI2 + NCKAP1L/NCKAP1 + CYFIP2/CYFIP1 activates ARPC3 group (ARPC3, ARPC1B, ARPC1A, ACTR3, ACTR2, ARPC2).
- ARPC3 group activates ACTG1/ACTB.
- WNT16 group (WNT16, WNT4, WNT1, WNT2, WNT2B, WNT3A, WNT3, WNT5B, WNT5A, WNT6, WNT10B, WNT10A, WNT11, WNT9B, 122946480 [WNT7], 122946742 [WNT11]) activates the complex of LRP6/122920076 [LRP5_6] + FZD10 group (FZD10, FZD9, FZD2, FZD8, FZD5, FZD3, FZD7, FZD4, FZD6, 122938619 [FZD1_7]).
- CDH2 group (CDH2, CDH4, CDH5, CDH13, CDH15, CDH17, CDH18, CDH20, CDH23, CDH22, 122938015 [CDH7], 122938086 [CDH10], 122920203 [CDH11], 122938867 [CDH12], 122938205 [CDH19], 122941590 [CDH26], 122920361 [CDH1]) dissociates from CTNND2/122940687 [CTNND1] and CTNNB1.
- CTNND2/122940687 [CTNND1] activates VAV1/VAV3/122923296 [VAV].
- CTNND2/122940687 [CTNND1] inhibits 122923919 [RHOA] group (122923919 [RHOA], 122929097 [RHOA], 122930262 [RHOA], 122934090 [RHOA], 122946509 [RHOA]).
- VAV1/VAV3/122923296 [VAV] activates RAC2 group (RAC2, RAC3, 122944424 [RAC1], 122944817 [RAC1], 122944818 [RAC1]).
- 122923919 [RHOA] group activates ROCK1/122933631 [ROCK2].
- ROCK1/122933631 [ROCK2] indirectly activates CHUK/IKBKB/IKBKG.
- CHUK/IKBKB/IKBKG phosphorylates NFKBIA.
- NFKBIA dissociates from the complex of NFKB1 + RELA.
- CTNNB1 indirectly activates CTNNB1.
- CTNNB1 activates the complex of LEF1 group (LEF1, TCF7, TCF7L2, TCF7L1) + EP300/CREBBP.
- 122923432 [GSK3B] inhibits CTNNB1 by phosphorylation.
- The complex of 122938759 [PCDHA] + 122928292 [PCDHGC]/122928300 [PCDHGC] inhibits PTK2B and PTK2.
- PTK2B inhibits RAC2 group.
- PTK2B inhibits 122923432 [GSK3B] by phosphorylation.
- RAC2 group activates WASF1.
- 122928292 [PCDHGC]/122928300 [PCDHGC] indirectly activates AXIN1/AXIN2/122928575 [AXIN2].
- AXIN1/AXIN2/122928575 [AXIN2] activates the complex of 122923432 [GSK3B] + APC/APC2 + CSNK1A1.
- 122928292 [PCDHGC]/122928300 [PCDHGC] inhibits CTNNB1.
- WTIP indirectly activates the complex of TEAD1/TEAD2 + YAP1/WWTR1.
- WTIP inhibits the complex of LATS2/LATS1 + MOB1B/122927453 [MOB1].
- The complex of LATS2/LATS1 + MOB1B/122927453 [MOB1] inhibits the complex of TEAD1/TEAD2 + YAP1/WWTR1 by phosphorylation.
- PPP1R1B inhibits PPP1CC/PPP1CB/122944949 [PPP1C].
- CDH2 group binds CTNNB1, JUP and CTNND2/122940687 [CTNND1].
- CDH2 group activates EGFR/ERBB2, FGFR1, MET, FLT4/KDR, IGF1R and PDGFRA/PDGFRB.
- CTNND2/122940687 [CTNND1] activates ARHGAP35.
- ARHGAP35 inhibits 122923919 [RHOA] group.
- FMN1 group (FMN1, AFDN, LIMA1, TJP1, VCL, ACTN1, ACTN4) binds ACTG1/ACTB.
- NF2/122932689 [NF2] activates the complex of SAV1 + STK3.
- The complex of SAV1 + STK3 activates LATS2/LATS1 by phosphorylation.
- PCDH11X group (PCDH11X, PCDH1, PCDH9, PCDH7, 122922283 [PCDHD1], 122928773 [PCDHD1], 122946850 [PCDHD1]) inhibits PPP1CC/PPP1CB/122944949 [PPP1C] and CTNNB1.
- PCDH19 group (PCDH19, PCDH12, PCDH8, PCDH17, PCDH18, PCDH10, 122919841 [PCDH12_17_18], 122926042 [PCDH12_17_18], 122931436 [PCDH12_17_18]) indirectly activates the complex of 122923432 [GSK3B] + APC/APC2 + CSNK1A1.
- PCDH19 group activates TAOK3/TAOK1/TAOK2.
- PCDH19 group binds CDH2/122920203 [CDH11].
- MAPK12 group (MAPK12, MAPK11, 122933278 [P38], 122934162 [P38], 122943203 [P38]) activates the complex of CDH2 + PCDH19 group + TAOK3/TAOK1/TAOK2.
- EGFR/ERBB2 indirectly activates RRAS2 group (RRAS2, RRAS, MRAS, HRAS, KRAS, NRAS, 122928630 [KRAS]).
- RRAS2 group activates RAF1.
- RAF1 activates MAP2K1/MAP2K2 by phosphorylation.
- MAP2K1/MAP2K2 activates MAPK1/122930454 [ERK] by phosphorylation.
- PCDH19 group binds CDH2 and the complex of WASF1 + ABI2 + NCKAP1L/NCKAP1 + CYFIP2/CYFIP1.
- The complex of WASF1 + ABI2 + NCKAP1L/NCKAP1 + CYFIP2/CYFIP1 activates ARPC3 group.
- ACTG1/ACTB indirectly activates CDH2 and GABRR3 group (GABRR3, GABRA1, GABRA6, GABRA5, GABRA2, GABRB2, GABRB3, GABRB1, GABRD, GABRG2, GABRG3, GABRP, 122935000 [GABRR], 122946423 [GABRA], 122946757 [GABRQ]).
- PCDH19 group binds GABRR3 group.
- ERBIN inhibits SHOC2.
- SHOC2 activates RRAS2 group.
- 122922734 [PKP1] inhibits the complex of YWHAQ group (YWHAQ, YWHAZ, YWHAB, YWHAE, YWHAH, YWHAG) + YAP1/WWTR1.
- PKP2 indirectly activates YAP1/WWTR1.
- PCDH15 binds CDH23.
- CDH23 binds USH1C/USH1G.
- USH1C/USH1G binds MYO1H group (MYO1H, MYO1E, MYO1C, MYO1A, MYO1D, MYO1B, MYO7A, 122939519 [MYO1], 122946477 [MYO1]).
- CDH23 binds PCDH15.
- PCDH15 binds the complex of LHFPL2 group (LHFPL2, LHFPL3, LHFPL5, LHFPL6, LHFPL4, LHFPL1, 122919917 [LHFPL]) + TMC7/122939379 [TMC] + CIB2.
- WNT16 group activates the complex of LRP6/122920076 [LRP5_6] + FZD10 group.
- The complex of LRP6/122920076 [LRP5_6] + FZD10 group indirectly activates CTNNB1.
- CTNNB1 activates the complex of LEF1 group + EP300/CREBBP.
- The complex of 122938075 [DSG4]/122939164 [DSG2] + 122937721 [DSC2] binds the complex of PKP3/PKP2/122922734 [PKP1] + DSP + JUP.
- The complex of 122938075 [DSG4]/122939164 [DSG2] + 122937721 [DSC2] indirectly activates GJA1 and SCN3B group (SCN3B, SCN1B, SCN2B, SCN4B, 122941149 [SCN5A]).
- The complex of PKP3/PKP2/122922734 [PKP1] + DSP + JUP binds KRT18 group (KRT18, DES, VIM, 122919319 [KRT1], 122940114 [KRT1], 122940195 [KRT1], 122940322 [KRT1], 122940323 [KRT1], 122940325 [KRT1], 122940555 [KRT1], 122940749 [KRT1], 122940752 [KRT1], 122940901 [KRT1], 122941084 [KRT1], 122941217 [KRT1], 122941218 [KRT1], 122941219 [KRT1], 122941253 [KRT1], 122941541 [KRT1], 122941722 [KRT1], 122941723 [KRT1], 122942018 [KRT1], 122942019 [KRT1], 122942020 [KRT1], 122942024 [KRT1], 122942025 [KRT1], 122942026 [KRT1], 122942027 [KRT1], 122942028 [KRT1], 122942030 [KRT1], 122942031 [KRT1], 122942032 [KRT1], 122942035 [KRT1], 122942036 [KRT1], 122942037 [KRT1], 122942293 [KRT1], 122942297 [KRT1], 122942363 [KRT1], 122942425 [KRT1], 122942606 [KRT1], 122943496 [KRT1], 122944448 [KRT1], 122922881 [KRT2], 122922882 [KRT2], 122922883 [KRT2], 122922884 [KRT2], 122923983 [KRT2], 122930401 [KRT2], 122930440 [KRT2], 122930443 [KRT2], 122930453 [KRT2], 122930463 [KRT2], 122930571 [KRT2], 122930887 [KRT2], 122931263 [KRT2], 122931264 [KRT2], 122931368 [KRT2], 122931369 [KRT2], 122931370 [KRT2], 122931371 [KRT2], 122932726 [KRT2], 122933191 [KRT2], 122933192 [KRT2], 122933193 [KRT2], 122933194 [KRT2], 122944446 [KRT2], 122936146 [DES], 122924497 [VIM]).
- JUP inhibits CTNNB1.
- DCHS1/DCHS2 binds FAT4.
- FAT4 binds AMOTL1/AMOTL2, the complex of MPDZ + 122921727 [MPP5]/122921990 [MPP5] and ATN1/RERE.
- CELSR1 binds the complex of CELSR1 + VANGL2/122922828 [VANGL].
- FAT2/FAT3/FAT1 binds ATN1/RERE, ABI2 group (ABI2, NCKAP1L, NCKAP1, CYFIP2, CYFIP1, WASF1) and EVL group (EVL, ENAH, 122922928 [VASP], 122923105 [VASP]).
- VANGL2/122922828 [VANGL] activates PRICKLE1/PRICKLE2.
- WNT5B group (WNT5B, WNT5A, WNT11, 122946742 [WNT11]) activates the complex of CELSR1 + FZD10 group.
- The complex of CELSR1 + FZD10 group activates ANKRD6.
- ANKRD6 activates DAAM1/122931045 [DAAM].
- ANKRD6 indirectly activates RAC2 group.
- DAAM1/122931045 [DAAM] dissociates from 122923919 [RHOA] group.
- 122923919 [RHOA] group indirectly activates MAPK10/MAPK8.
- RAC2 group indirectly activates MAPK10/MAPK8.

Genes:
- WNT2 (122925839): wingless-type MMTV integration site family, member 2 [K00182]
- WNT2B (122932199): wingless-type MMTV integration site family, member 2 [K00182]
- WNT3A (122939137): wingless-type MMTV integration site family, member 3 [K00312]
- WNT3 (122941180): wingless-type MMTV integration site family, member 3 [K00312]
- WNT4 (122928760): wingless-type MMTV integration site family, member 4 [K00408]
- WNT5B (122928494): wingless-type MMTV integration site family, member 5 [K00444]
- WNT5A (122943707): wingless-type MMTV integration site family, member 5 [K00444]
- WNT6 (122944945): wingless-type MMTV integration site family, member 6 [K00445]
- 122946480: protein Wnt-7a-like isoform X1 [K00572]
- WNT9B (122941223): wingless-type MMTV integration site family, member 9 [K01064]
- WNT10B (122933067): wingless-type MMTV integration site family, member 10 [K01357]
- WNT10A (122945146): wingless-type MMTV integration site family, member 10 [K01357]
- WNT11 (122931560): wingless-type MMTV integration site family, member 11 [K01384]
- 122946742: wingless-type MMTV integration site family, member 11 [K01384]
- WNT16 (122925631): wingless-type MMTV integration site family, member 16 [K01558]
- APC (122924639): adenomatosis polyposis coli protein [K02085]
- APC2 (122927273): adenomatosis polyposis coli protein [K02085]
- CTNNB1 (122937904): catenin beta-1 [K02105]
- AXIN1 (122945177): axin 1 [K02157]
- FZD2 (122940151): frizzled-2 [K02235]
- FZD3 (122934423): frizzled-3 isoform X1 [K02329]
- FZD4 (122931018): frizzled-4 [K02354]
- FZD8 (122938059): frizzled-8 [K02375]
- FZD5 (122945350): frizzled-5 [K02375]
- FZD6 (122938846): frizzled-6 [K02376]
- 122938619: frizzled-1 [K02432]
- FZD7 (122944839): frizzled-7 [K02432]
- NFKB1 (122923860): nuclear factor NF-kappa-B p105 subunit [K02580]
- TCF7 (122928266): transcription factor 7 isoform X1 [K02620]
- HRAS (122920728): GTPase HRas isoform X1 [K02833]
- FZD10 (122924496): frizzled-10 [K02842]
- FZD9 (122930478): frizzled-9 [K02842]
- 122920076: low density lipoprotein receptor-related protein 5/6 [K03068]
- LRP6 (122928474): low density lipoprotein receptor-related protein 5/6 [K03068]
- 122923432: glycogen synthase kinase-3 beta isoform X1 [K03083; EC 2.7.11.26]
- WNT1 (122932486): wingless-type MMTV integration site family, member 1 [K03209]
- EGFR (122939241): epidermal growth factor receptor [K04361; EC 2.7.10.1]
- FGFR1 (122927312): fibroblast growth factor receptor 1 isoform X1 [K04362; EC 2.7.10.1]
- PDGFRA (122941740): platelet-derived growth factor receptor alpha isoform X1 [K04363; EC 2.7.10.1]
- RAF1 (122943150): RAF proto-oncogene serine/threonine-protein kinase isoform X1 [K04366; EC 2.7.11.1]
- MAP2K1 (122929542): dual specificity mitogen-activated protein kinase kinase 1 [K04368; EC 2.7.12.2]
- MAP2K2 (122929119): dual specificity mitogen-activated protein kinase kinase 2 [K04369; EC 2.7.12.2]
- MAPK1 (122924457): mitogen-activated protein kinase 1 [K04371; EC 2.7.11.24]
- 122930454: mitogen-activated protein kinase 1 [K04371; EC 2.7.11.24]
- AXIN2 (122922959): axin 2 [K04385]
- 122928575: axin 2 [K04385]
- 122944424: ras-related C3 botulinum toxin substrate 1 isoform X1 [K04392]
- 122944817: ras-related C3 botulinum toxin substrate 1 isoform X1 [K04392]
- 122944818: ras-related C3 botulinum toxin substrate 1-like [K04392]
- STK3 (122938792): serine/threonine kinase 3 [K04412]
- TAOK3 (122924579): serine/threonine-protein kinase TAO3 isoform X1 [K04429; EC 2.7.11.1]
- TAOK1 (122930350): serine/threonine-protein kinase TAO1 [K04429; EC 2.7.11.1]
- TAOK2 (122945823): serine/threonine-protein kinase TAO2 isoform X1 [K04429; EC 2.7.11.1]
- MAPK10 (122926653): mitogen-activated protein kinase 10 isoform X1 [K04440; EC 2.7.11.24]
- MAPK8 (122942594): mitogen-activated protein kinase 8 isoform X1 [K04440; EC 2.7.11.24]
- MAPK12 (122927918): mitogen-activated protein kinase 12 [K04441; EC 2.7.11.24]
- MAPK11 (122927919): mitogen-activated protein kinase 11 [K04441; EC 2.7.11.24]
- 122933278: mitogen-activated protein kinase 14 isoform X1 [K04441; EC 2.7.11.24]
- 122934162: mitogen-activated protein kinase 12-like [K04441; EC 2.7.11.24]
- 122943203: mitogen-activated protein kinase 12-like [K04441; EC 2.7.11.24]
- CHUK (122939970): inhibitor of nuclear factor kappa-B kinase subunit alpha [K04467; EC 2.7.11.10]
- TCF7L1 (122929474): transcription factor 7-like 1 isoform X1 [K04490]
- TCF7L2 (122939052): transcription factor 7-like 2 isoform X1 [K04491]
- LEF1 (122920359): lymphoid enhancer-binding factor 1 isoform X1 [K04492]
- EP300 (122944091): histone acetyltransferase p300 isoform X1 [K04498; EC 2.3.1.48]
- CREBBP (122944439): LOW QUALITY PROTEIN: CREB-binding protein [K04498; EC 2.3.1.48]
- PSEN1 (122921561): presenilin 1 [K04505; EC 3.4.23.-]
- VANGL2 (122921621): vang-like [K04510]
- 122922828: vang-like [K04510]
- PRICKLE1 (122925706): prickle [K04511]
- PRICKLE2 (122943282): prickle [K04511]
- DAAM1 (122921900): disheveled-associated activator of morphogenesis 1 [K04512]
- 122931045: disheveled-associated activator of morphogenesis 2 isoform X1 [K04512]
- 122923919: transforming protein RhoA [K04513]
- 122929097: transforming protein RhoA-like [K04513]
- 122930262: rho-related GTP-binding protein RhoC [K04513]
- 122934090: rho-related GTP-binding protein RhoB-like [K04513]
- 122946509: transforming protein RhoA-like [K04513]
- ROCK1 (122938923): rho-associated protein kinase 1 [K04514; EC 2.7.11.39]
- 122934654: presenilin 2 [K04522; EC 3.4.23.-]
- CELSR1 (122927898): cadherin EGF LAG seven-pass G-type receptor 1 isoform X1 [K04600]
- NFKBIA (122921678): NF-kappa-B inhibitor alpha [K04734]
- RELA (122920347): transcription factor p65 isoform X1 [K04735]
- 122941149: voltage-gated sodium channel type V alpha [K04838]
- SCN1B (122927075): voltage-gated sodium channel type I beta [K04845]
- SCN2B (122926770): voltage-gated sodium channel type II beta [K04846]
- SCN3B (122928794): voltage-gated sodium channel type III beta [K04847]
- SCN4B (122926769): voltage-gated sodium channel type IV beta [K04848]
- ERBB2 (122940045): receptor tyrosine-protein kinase erbB-2 [K05083; EC 2.7.10.1]
- IGF1R (122927524): insulin-like growth factor 1 receptor [K05087; EC 2.7.10.1]
- PDGFRB (122928360): platelet-derived growth factor receptor beta [K05089; EC 2.7.10.1]
- FLT4 (122928355): vascular endothelial growth factor receptor 3 isoform X1 [K05097; EC 2.7.10.1]
- KDR (122941781): vascular endothelial growth factor receptor 2 [K05098; EC 2.7.10.1]
- MET (122927947): hepatocyte growth factor receptor isoform X1 [K05099; EC 2.7.10.1]
- RYK (122934960): tyrosine-protein kinase RYK isoform X1 [K05128; EC 2.7.10.1]
- GABRA1 (122926049): LOW QUALITY PROTEIN: gamma-aminobutyric acid receptor subunit alpha-1 [K05175]
- GABRA6 (122926454): gamma-aminobutyric acid receptor subunit alpha-6 [K05175]
- GABRA5 (122931480): gamma-aminobutyric acid receptor subunit alpha-5 [K05175]
- GABRA2 (122937139): gamma-aminobutyric acid receptor subunit alpha-2 [K05175]
- 122946423: gamma-aminobutyric acid receptor subunit alpha-3-like isoform X1 [K05175]
- GABRB2 (122926455): gamma-aminobutyric acid receptor subunit beta [K05181]
- GABRB3 (122932057): gamma-aminobutyric acid receptor subunit beta-3 isoform X1 [K05181]
- GABRB1 (122937296): gamma-aminobutyric acid receptor subunit beta-1 [K05181]
- GABRD (122926170): gamma-aminobutyric acid receptor subunit delta [K05184]
- GABRG2 (122926453): gamma-aminobutyric acid receptor subunit gamma-2 isoform X1 [K05186]
- GABRG3 (122932348): gamma-aminobutyric acid receptor subunit gamma-3 isoform X1 [K05186]
- GABRP (122941453): gamma-aminobutyric acid receptor subunit pi [K05189]
- GABRR3 (122933057): gamma-aminobutyric acid receptor subunit rho-3 [K05190]
- 122935000: gamma-aminobutyric acid receptor subunit rho-2-like [K05190]
- 122946757: gamma-aminobutyric acid receptor subunit beta-4-like isoform X1 [K05192]
- ATN1 (122941598): atrophin-1 (dentatorubral-pallidoluysian atrophy protein) [K05626]
- RERE (122928696): arginine-glutamic acid dipeptide repeats protein isoform X1 [K05628]
- 122920361: LOW QUALITY PROTEIN: cadherin-1-like [K05689]
- 122940687: catenin (cadherin-associated protein), delta 1 [K05690]
- ACTG1 (122939974): actin, cytoplasmic 2 [K05692]
- ACTB (122944482): actin, cytoplasmic 1 [K05692]
- ACTN1 (122921807): alpha-actinin-1 isoform X1 [K05699]
- ACTN4 (122946045): alpha-actinin-4 [K05699]
- VCL (122942597): vinculin isoform X1 [K05700]
- TJP1 (122927663): tight junction protein 1 [K05701]
- AFDN (122934286): afadin [K05702]
- PTK2 (122937761): focal adhesion kinase 1 isoform X1 [K05725; EC 2.7.10.2]
- 122923296: guanine nucleotide exchange factor VAV2-like [K05730]
- VAV1 (122932157): proto-oncogene vav isoform X1 [K05730]
- VAV3 (122943988): guanine nucleotide exchange factor VAV3 isoform X1 [K05730]
- ARHGAP35 (122923868): rho GTPase-activating protein 35 [K05732]
- ENAH (122933731): enabled [K05746]
- CYFIP2 (122928430): cytoplasmic FMR1 interacting protein [K05749]
- CYFIP1 (122933275): cytoplasmic FMR1 interacting protein [K05749]
- NCKAP1L (122931140): NCK-associated protein 1 [K05750]
- NCKAP1 (122944566): NCK-associated protein 1 [K05750]
- ABI2 (122945837): abl interactor 2 [K05751]
- WASF1 (122934091): WAS protein family, member 1 [K05753]
- ARPC3 (122924548): actin related protein 2/3 complex, subunit 3 [K05756]
- ARPC1B (122944392): actin related protein 2/3 complex, subunit 1A/1B [K05757]
- ARPC1A (122944988): actin related protein 2/3 complex, subunit 1A/1B [K05757]
- ARPC2 (122931244): actin related protein 2/3 complex, subunit 2 [K05758]
- PTK2B (122936340): protein-tyrosine kinase 2-beta [K05871; EC 2.7.10.2]
- 122921727: protein PALS1 [K06091]
- 122921990: protein PALS1-like [K06091]
- MPDZ (122921956): multiple PDZ domain protein [K06095]
- AMOTL1 (122932763): angiomotin like [K06104]
- AMOTL2 (122934169): angiomotin like [K06104]
- PSENEN (122929118): presenilin enhancer 2 [K06170]
- NCSTN (122921673): nicastrin [K06171]
- APH1A (122921644): gamma-secretase subunit APH-1 [K06172]
- PPP1CC (122924555): serine/threonine-protein phosphatase PP1-gamma catalytic subunit [K06269; EC 3.1.3.16]
- PPP1CB (122933978): serine/threonine-protein phosphatase PP1-beta catalytic subunit [K06269; EC 3.1.3.16]
- 122944949: serine/threonine-protein phosphatase PP1-gamma catalytic subunit A-like [K06269; EC 3.1.3.16]
- 122922928: vasodilator-stimulated phosphoprotein-like [K06274]
- 122923105: vasodilator-stimulated phosphoprotein-like [K06274]
- CDH5 (122920180): cadherin 5, type 2, VE-cadherin [K06533]
- YWHAE (122930445): 14-3-3 protein epsilon isoform X1 [K06630]
- 122927453: MOB kinase activator 1 [K06685]
- MOB1B (122944847): MOB kinase activator 1 [K06685]
- 122919690: disintegrin and metalloproteinase domain-containing protein 10-like isoform X1 [K06704; EC 3.4.24.81]
- ADAM10 (122927656): disintegrin and metalloproteinase domain-containing protein 10 [K06704; EC 3.4.24.81]
- CDH2 (122938518): cadherin 2, type 1, N-cadherin [K06736]
- CDH4 (122942307): cadherin 4, type 1, R-cadherin [K06797]
- 122938015: cadherin 7, type 2 [K06799]
- 122938086: cadherin 10, type 2, T2-cadherin [K06802]
- 122920203: cadherin 11, type 2, OB-cadherin [K06803]
- 122938867: cadherin 12, type 2, N-cadherin 2 [K06804]
- CDH18 (122938053): cadherin 18, type 2 [K06805]
- 122938205: cadherin 19, type 2 [K06806]
- CDH20 (122939425): cadherin 20, type 2 [K06807]
- CDH13 (122920483): cadherin 13, H-cadherin [K06808]
- CDH15 (122920230): cadherin 15, M-cadherin [K06809]
- CDH17 (122938789): cadherin 17, LI cadherin [K06811]
- CDH22 (122940640): cadherin 22 [K06812]
- CDH23 (122942066): cadherin 23 [K06813]
- IKBKB (122927292): inhibitor of nuclear factor kappa-B kinase subunit beta [K07209; EC 2.7.11.10]
- IKBKG (122946400): NF-kappa-B essential modulator isoform X1 [K07210]
- GJA1 (122922330): gap junction alpha-1 protein [K07372]
- 122939164: desmoglein-2-like isoform X1 [K07597]
- 122938075: desmoglein 4 [K07599]
- 122937721: desmocollin-2-like [K07601]
- 122919319: keratin, type I cytoskeletal 18-like [K07604]
- KRT18 (122931067): keratin, type I cytoskeletal 18 isoform X1 [K07604]
- 122940114: keratin, type I cytoskeletal 19-like [K07604]
- 122940195: keratin, type I cytoskeletal 14-like [K07604]
- 122940322: keratin, type I cytoskeletal 19-like [K07604]
- 122940323: keratin, type I cytoskeletal 12-like [K07604]
- 122940325: keratin, type I cytoskeletal 19-like isoform X1 [K07604]
- 122940555: keratin, type I cytoskeletal 47 kDa-like [K07604]
- 122940749: keratin, type I cytoskeletal 17-like [K07604]
- 122940752: keratin, type I cuticular Ha6-like isoform X1 [K07604]
- 122940901: keratin, type I cytoskeletal 19-like [K07604]
- 122941084: keratin, type I cytoskeletal 14-like [K07604]
- 122941217: keratin, type I cytoskeletal 13-like [K07604]
- 122941218: keratin, type I cytoskeletal 13-like [K07604]
- 122941219: keratin, type I cytoskeletal 13-like isoform X1 [K07604]
- 122941253: keratin, type I cytoskeletal 47 kDa-like [K07604]
- 122941541: keratin, type I cytoskeletal 47 kDa-like [K07604]
- 122941722: keratin, type I cytoskeletal 47 kDa-like isoform X1 [K07604]
- 122941723: keratin, type I cytoskeletal 10-like [K07604]
- 122942018: keratin, type I cytoskeletal 14-like [K07604]
- 122942019: keratin, type I cytoskeletal 47 kDa-like [K07604]
- 122942020: keratin, type I cytoskeletal 47 kDa-like [K07604]
- 122942024: keratin, type I cytoskeletal 19-like [K07604]
- 122942025: keratin, type I cytoskeletal 19-like [K07604]
- 122942026: keratin, type I cuticular Ha6-like [K07604]
- 122942027: keratin, type I cuticular Ha6-like [K07604]
- 122942028: keratin, type I cytoskeletal 19-like [K07604]
- 122942030: keratin, type I cytoskeletal 42-like [K07604]
- 122942031: keratin, type I cytoskeletal 42-like [K07604]
- 122942032: keratin, type I cuticular Ha4-like [K07604]
- 122942035: keratin, type I cuticular Ha4-like [K07604]
- 122942036: keratin, type I cytoskeletal 19-like [K07604]
- 122942037: keratin, type I cuticular Ha6-like [K07604]
- 122942293: keratin, type I cytoskeletal 15-like [K07604]
- 122942297: keratin, type I cytoskeletal 19-like [K07604]
- 122942363: keratin, type I cytoskeletal 47 kDa-like [K07604]
- 122942425: keratin, type I cytoskeletal 47 kDa-like [K07604]
- 122942606: keratin, type I cytoskeletal 47 kDa-like [K07604]
- 122943496: keratin, type I cytoskeletal 17-like [K07604]
- 122944448: keratin, type I cytoskeletal 18-like isoform X1 [K07604]
- 122922881: keratin, type II cytoskeletal cochleal-like [K07605]
- 122922882: keratin, type II cytoskeletal 5-like [K07605]
- 122922883: keratin, type II cytoskeletal 5-like [K07605]
- 122922884: keratin, type II cytoskeletal 5-like [K07605]
- 122923983: keratin, type II cytoskeletal cochleal-like [K07605]
- 122930401: keratin, type II cytoskeletal cochleal-like [K07605]
- 122930440: keratin, type II cytoskeletal 75-like [K07605]
- 122930443: keratin, type II cytoskeletal cochleal-like [K07605]
- 122930453: keratin, type II cytoskeletal cochleal-like [K07605]
- 122930463: keratin, type II cytoskeletal 5-like [K07605]
- 122930571: keratin, type II cytoskeletal 8-like [K07605]
- 122930887: keratin, type II cytoskeletal-like [K07605]
- 122931263: keratin, type II cytoskeletal 6A-like isoform X1 [K07605]
- 122931264: keratin, type II cytoskeletal 4-like isoform X1 [K07605]
- 122931368: LOW QUALITY PROTEIN: keratin, type II cytoskeletal 5-like [K07605]
- 122931369: keratin, type II cytoskeletal cochleal-like [K07605]
- 122931370: keratin, type II cytoskeletal cochleal-like [K07605]
- 122931371: keratin, type II cytoskeletal cochleal-like [K07605]
- 122932726: keratin, type II cytoskeletal 80-like [K07605]
- 122933191: keratin, type II cytoskeletal 5-like [K07605]
- 122933192: keratin, type II cytoskeletal 5-like [K07605]
- 122933193: keratin, type II cytoskeletal cochleal-like [K07605]
- 122933194: keratin, type II cytoskeletal cochleal-like [K07605]
- 122944446: keratin, type II cytoskeletal 8-like [K07605]
- 122924497: vimentin-like [K07606]
- VIM (122939580): vimentin isoform X1 [K07606]
- 122936146: desmin-like [K07610]
- DES (122944910): desmin isoform X1 [K07610]
- KRAS (122928462): GTPase KRas isoform X1 [K07827]
- 122928630: GTPase HRas-like [K07827]
- NRAS (122933471): GTPase NRas isoform X1 [K07828]
- RRAS2 (122920902): ras-related protein R-Ras2 [K07830]
- RRAS (122928596): ras-related protein R-Ras [K07830]
- MRAS (122922548): ras-related protein M-Ras [K07831]
- RAC2 (122943080): ras-related C3 botulinum toxin substrate 2 [K07860]
- RAC3 (122940270): ras-related C3 botulinum toxin substrate 3 [K07861]
- LATS2 (122930953): serine/threonine-protein kinase LATS2 [K08791; EC 2.7.11.1]
- LATS1 (122934521): serine/threonine-protein kinase LATS1 isoform X1 [K08791; EC 2.7.11.1]
- CSNK1A1 (122928151): casein kinase I isoform X1 [K08957; EC 2.7.11.1]
- TEAD1 (122920880): transcriptional enhancer factor TEF-1 isoform X1 [K09448]
- TEAD2 (122928629): transcriptional enhancer factor TEF-4 isoform X1 [K09448]
- JUP (122940155): junction plakoglobin isoform X1 [K10056]
- MYO1H (122923192): unconventional myosin-Ih [K10356]
- MYO1E (122927659): unconventional myosin-Ie [K10356]
- MYO1C (122930446): unconventional myosin-Ic isoform X1 [K10356]
- MYO1A (122931262): unconventional myosin-Ia [K10356]
- 122939519: unconventional myosin-Id-like [K10356]
- MYO1D (122940674): unconventional myosin-Id [K10356]
- MYO1B (122944487): unconventional myosin-Ib isoform X1 [K10356]
- 122946477: unconventional myosin-If-like isoform X1 [K10356]
- MYO7A (122930936): unconventional myosin-VIIa isoform X1 [K10359]
- FMN1 (122921675): formin 1 [K10367]
- DSP (122938204): desmoplakin isoform X1 [K10381]
- 122922734: plakophilin 1 [K10387]
- PKP2 (122928520): plakophilin-2 isoform X1 [K12642]
- ERBIN (122924747): erbb2-interacting protein [K12796]
- PPP1R1B (122941608): protein phosphatase 1 regulatory subunit 1B [K15494]
- YWHAQ (122933722): 14-3-3 protein theta [K16197]
- YWHAZ (122937741): 14-3-3 protein zeta\/delta [K16197]
- YWHAB (122939892): 14-3-3 protein beta\/alpha [K16197]
- YWHAH (122924417): 14-3-3 protein eta [K16198]
- YWHAG (122931958): 14-3-3 protein gamma [K16198]
- 122938759: protocadherin alpha [K16493]
- 122928292: LOW QUALITY PROTEIN: protocadherin gamma-C5-like [K16497]
- 122928300: protocadherin gamma-C5-like [K16497]
- PCDH11X (122919558): protocadherin delta 1 [K16498]
- 122922283: protocadherin delta 1 [K16498]
- PCDH1 (122928285): protocadherin delta 1 [K16498]
- 122928773: protocadherin delta 1 [K16498]
- PCDH9 (122933059): protocadherin delta 1 [K16498]
- PCDH7 (122940211): protocadherin delta 1 [K16498]
- 122946850: protocadherin delta 1 [K16498]
- PCDH19 (122919471): protocadherin 12/17/18, delta 2 [K16499, K28837]
- 122919841: protocadherin 12/17/18, delta 2 [K16499]
- 122926042: protocadherin 12/17/18, delta 2 [K16499]
- PCDH12 (122928283): protocadherin 12/17/18, delta 2 [K16499]
- PCDH8 (122931435): protocadherin 12/17/18, delta 2 [K16499]
- 122931436: protocadherin 12/17/18, delta 2 [K16499]
- PCDH17 (122931876): protocadherin 12/17/18, delta 2 [K16499]
- PCDH18 (122943320): protocadherin 12/17/18, delta 2 [K16499]
- PCDH10 (122943323): protocadherin 12/17/18, delta 2 [K16499]
- PCDH15 (122942160): protocadherin-15 [K16500]
- FAT2 (122928386): protocadherin Fat 1/3 [K16506]
- FAT3 (122932246): protocadherin Fat 3 isoform X1 [K16506]
- FAT1 (122942254): protocadherin Fat 1 isoform X1 [K16506]
- DCHS1 (122933334): protocadherin-16/23 [K16507]
- DCHS2 (122942588): protocadherin-16/23 [K16507]
- FAT4 (122944043): protocadherin Fat 4 [K16669]
- WTIP (122921100): LIM domain-containing protein [K16682]
- NF2 (122924316): merlin [K16684]
- 122932689: merlin [K16684]
- SAV1 (122921479): scaffold protein salvador [K16686]
- YAP1 (122930570): transcriptional coactivator YAP1 [K16687]
- WWTR1 (122933692): WW domain-containing transcription regulator protein 1 [K16820]
- ACTR2 (122933761): actin-related protein 2 isoform X1 [K17260]
- 122933631: rho-associated protein kinase 2-like [K17388; EC 2.7.11.39]
- ACTR3 (122944539): actin-related protein 3 [K18584]
- SHOC2 (122940922): leucine-rich repeat protein SHOC2 [K19613]
- ANKRD6 (122935606): ankyrin repeat domain-containing protein 6 [K21435]
- USH1C (122920272): harmonin [K21877]
- USH1G (122942446): Usher syndrome type-1G protein [K21878]
- 122939379: transmembrane channel-like protein 2 [K21988]
- TMC7 (122944836): transmembrane channel-like protein 7 [K21988]
- 122941590: cadherin 26 [K22658]
- LIMA1 (122930671): LIM domain and actin-binding protein 1 [K23026]
- EVL (122921500): Ena/VASP-like protein [K23487]
- CTNND2 (122939397): catenin delta-2 [K23491]
- CIB2 (122929714): calcium and integrin-binding family member 2 isoform X1 [K23837]
- 122919917: LHFPL tetraspan subfamily member protein [K23893]
- LHFPL2 (122924735): LHFPL tetraspan subfamily member protein [K23893]
- LHFPL3 (122925812): LHFPL tetraspan subfamily member protein [K23893]
- LHFPL5 (122932014): LHFPL tetraspan subfamily member protein [K23893]
- LHFPL6 (122932338): LHFPL tetraspan subfamily member protein [K23893]
- LHFPL4 (122944004): LHFPL tetraspan subfamily member protein [K23893]
- LHFPL1 (122946739): LHFPL tetraspan subfamily member protein [K23893]
- PKP3 (122920522): plakophilin 3 [K28841]
